MapMan bin: RNA processing > RNA modification > tRNA methylation > TRM7-TRM732/TRM734 tRNA cytidine/guanosine-methyltransferase complex > component TRM734
Species: Lonicera japonica
Database: MapMan bin assignment (PLAZA 5.0)
Identifier: 16.5.7.2.3
Parent bin: RNA processing > RNA modification > tRNA methylation > TRM7-TRM732/TRM734 tRNA cytidine/guanosine-methyltransferase complex

Genes assigned to this bin (1):
- Lj2C1214G2
